Organism: Dioscorea dumetorum
Source: MapMan bin assignment (PLAZA 5.0)

Genes assigned to this bin (2):
- DDU038G0009
- DDU102G0201

MapMan bin: Protein modification > glycosylation > N-linked glycosylation > dolichol-phosphate-linked oligosaccharide precursor assembly > ALG13-ALG14 UDP-N-acetylglucosamine transferase heterodimer > membrane-anchor component ALG14
Identifier: 18.1.1.4.2.2
Parent bin: Protein modification > glycosylation > N-linked glycosylation > dolichol-phosphate-linked oligosaccharide precursor assembly > ALG13-ALG14 UDP-N-acetylglucosamine transferase heterodimer
